Pathway: Lipoic acid metabolism - Listeria welshimeri
KEGG pathway lwe00785
Organism: Listeria welshimeri (Prokaryotes > Bacteria > Bacilli > Listeria)
Projected from a reference pathway through KEGG orthologs, so not all of it need apply to this organism.
Class: Metabolism > Metabolism of cofactors and vitamins

Pyruvate oxidation, pyruvate => acetyl-CoA (module M00307, complete in this genome)
Step 1: Pyruvate + Thiamin diphosphate => 2-(alpha-Hydroxyethyl)thiamine diphosphate. Pyruvate + Thiamin diphosphate <=> 2-(alpha-Hydroxyethyl)thiamine diphosphate + CO2 (R00014, EC 1.2.4.1). Catalysed by pyruvate dehydrogenase E1 component subunit alpha: pdhA (lwe1028); pyruvate dehydrogenase E1 component subunit beta: pdhB (lwe1029).
Step 2: 2-(alpha-Hydroxyethyl)thiamine diphosphate + Enzyme N6-(lipoyl)lysine <=> [Dihydrolipoyllysine-residue acetyltransferase] S-acetyldihydrolipoyllysine + Thiamin diphosphate (R03270, EC 1.2.4.1). Catalysed by pyruvate dehydrogenase E1 component subunit alpha: pdhA; pyruvate dehydrogenase E1 component subunit beta: pdhB.
Step 3: [Dihydrolipoyllysine-residue acetyltransferase] S-acetyldihydrolipoyllysine => Acetyl-CoA + Enzyme N6-(dihydrolipoyl)lysine. Acetyl-CoA + Enzyme N6-(dihydrolipoyl)lysine <=> CoA + [Dihydrolipoyllysine-residue acetyltransferase] S-acetyldihydrolipoyllysine (R02569, EC 2.3.1.12). Catalysed by pyruvate dehydrogenase E2 component (dihydrolipoyllysine-residue acetyltransferase): pdhC (lwe1030).
* Alternative to steps 1-3: Pyruvate => Acetyl-CoA. Pyruvate + CoA + NAD+ <=> Acetyl-CoA + CO2 + NADH + H+ (R00209, EC 1.2.1.104). Catalysed by pyruvate dehydrogenase E1 component subunit alpha: pdhA; pyruvate dehydrogenase E1 component subunit beta: pdhB; dihydrolipoyl dehydrogenase: pdhD (lwe1031), lwe1386; pyruvate dehydrogenase E2 component (dihydrolipoyllysine-residue acetyltransferase): pdhC. Alternatively: 2 Reduced ferredoxin + Acetyl-CoA + CO2 + 2 H+ <=> 2 Oxidized ferredoxin + Pyruvate + CoA (R01196, EC 1.2.7.1). Catalysed by pyruvate-ferredoxin/flavodoxin oxidoreductase: nifJ (lwe0820). Alternatively: Pyruvate + CoA + Oxidized flavodoxin <=> Acetyl-CoA + CO2 + Reduced flavodoxin (R10866, EC 1.2.8.1). Catalysed by pyruvate-ferredoxin/flavodoxin oxidoreductase: nifJ.
Step 4: Enzyme N6-(dihydrolipoyl)lysine <=> Enzyme N6-(lipoyl)lysine. Enzyme N6-(dihydrolipoyl)lysine + NAD+ <=> Enzyme N6-(lipoyl)lysine + NADH + H+ (R07618, EC 1.8.1.4). Catalysed by dihydrolipoyl dehydrogenase: pdhD, lwe1386.

Glycine cleavage system (module M00621, complete in this genome)
Step 1: Glycine + Lipoylprotein <=> [Protein]-S8-aminomethyldihydrolipoyllysine + CO2 (R03425, EC 1.4.4.2). Catalysed by glycine cleavage system P protein (glycine dehydrogenase) subunit 1: gcvP1 (lwe1364); glycine cleavage system P protein (glycine dehydrogenase) subunit 2: gcvP2 (lwe1365).
Step 2: [Protein]-S8-aminomethyldihydrolipoyllysine + Tetrahydrofolate <=> Dihydrolipoylprotein + 5,10-Methylenetetrahydrofolate + Ammonia (R04125, EC 2.1.2.10). Catalysed by glycine cleavage system T protein (aminomethyltransferase): gcvT (lwe1363).
Step 3: Dihydrolipoylprotein <=> Lipoylprotein. Dihydrolipoylprotein + NAD+ <=> Lipoylprotein + NADH + H+ (R03815, EC 1.8.1.4). Catalysed by dihydrolipoyl dehydrogenase: pdhD, lwe1386.
Step 4: From the substrate of step 2: Glycine + Tetrahydrofolate => Ammonia + 5,10-Methylenetetrahydrofolate. Glycine + Tetrahydrofolate + NAD+ <=> 5,10-Methylenetetrahydrofolate + Ammonia + CO2 + NADH + H+ (R01221, EC 1.4.1.27). Catalysed by glycine cleavage system P protein (glycine dehydrogenase) subunit 1: gcvP1; glycine cleavage system P protein (glycine dehydrogenase) subunit 2: gcvP2; dihydrolipoyl dehydrogenase: pdhD, lwe1386; glycine cleavage system T protein (aminomethyltransferase): gcvT; glycine cleavage system H protein: gcvH (lwe2372).

Further reactions
* Links Enzyme N6-(dihydrolipoyl)lysine + 2-Methylpropanoyl-CoA and [Dihydrolipoyllysine-residue (2-methylpropanoyl)transferase] S-(2-methylpropanoyl)dihydrolipoyllysine. 2-Methylpropanoyl-CoA + Enzyme N6-(dihydrolipoyl)lysine <=> CoA + [Dihydrolipoyllysine-residue (2-methylpropanoyl)transferase] S-(2-methylpropanoyl)dihydrolipoyllysine (R02662, EC 2.3.1.168). Catalysed by 2-oxoisovalerate dehydrogenase E2 component (dihydrolipoyl transacylase): lwe1389.
* Links Enzyme N6-(dihydrolipoyl)lysine + (S)-2-Methylbutanoyl-CoA and [Dihydrolipoyllysine-residue (2-methylpropanoyl)transferase] S-(2-methylbutanoyl)dihydrolipoyllysine. (S)-2-Methylbutanoyl-CoA + Enzyme N6-(dihydrolipoyl)lysine <=> CoA + [Dihydrolipoyllysine-residue (2-methylpropanoyl)transferase] S-(2-methylbutanoyl)dihydrolipoyllysine (R03174, EC 2.3.1.168). Catalysed by 2-oxoisovalerate dehydrogenase E2 component (dihydrolipoyl transacylase): lwe1389.
* Links Enzyme N6-(dihydrolipoyl)lysine + 3-Methylbutanoyl-CoA and [Dihydrolipoyllysine-residue (2-methylpropanoyl)transferase] S-(3-methylbutanoyl)dihydrolipoyllysine. 3-Methylbutanoyl-CoA + Enzyme N6-(dihydrolipoyl)lysine <=> CoA + [Dihydrolipoyllysine-residue (2-methylpropanoyl)transferase] S-(3-methylbutanoyl)dihydrolipoyllysine (R04097, EC 2.3.1.168). Catalysed by 2-oxoisovalerate dehydrogenase E2 component (dihydrolipoyl transacylase): lwe1389.
* Links Thiamin diphosphate + 3-Methyl-2-oxobutanoic acid and 2-Methyl-1-hydroxypropyl-ThPP. 3-Methyl-2-oxobutanoic acid + Thiamin diphosphate <=> 2-Methyl-1-hydroxypropyl-ThPP + CO2 (R07599, EC 1.2.4.4). Catalysed by 2-oxoisovalerate dehydrogenase E1 component subunit alpha: lwe1387; 2-oxoisovalerate dehydrogenase E1 component subunit beta: lwe1388.
* Links 2-Methyl-1-hydroxypropyl-ThPP + Enzyme N6-(lipoyl)lysine and Thiamin diphosphate + [Dihydrolipoyllysine-residue (2-methylpropanoyl)transferase] S-(2-methylpropanoyl)dihydrolipoyllysine. 2-Methyl-1-hydroxypropyl-ThPP + Enzyme N6-(lipoyl)lysine <=> [Dihydrolipoyllysine-residue (2-methylpropanoyl)transferase] S-(2-methylpropanoyl)dihydrolipoyllysine + Thiamin diphosphate (R07600, EC 1.2.4.4). Catalysed by 2-oxoisovalerate dehydrogenase E1 component subunit alpha: lwe1387; 2-oxoisovalerate dehydrogenase E1 component subunit beta: lwe1388.
* Links Thiamin diphosphate + 4-Methyl-2-oxopentanoate and 3-Methyl-1-hydroxybutyl-ThPP. 4-Methyl-2-oxopentanoate + Thiamin diphosphate <=> 3-Methyl-1-hydroxybutyl-ThPP + CO2 (R07601, EC 1.2.4.4). Catalysed by 2-oxoisovalerate dehydrogenase E1 component subunit alpha: lwe1387; 2-oxoisovalerate dehydrogenase E1 component subunit beta: lwe1388.
* Links 3-Methyl-1-hydroxybutyl-ThPP + Enzyme N6-(lipoyl)lysine and Thiamin diphosphate + [Dihydrolipoyllysine-residue (2-methylpropanoyl)transferase] S-(3-methylbutanoyl)dihydrolipoyllysine. 3-Methyl-1-hydroxybutyl-ThPP + Enzyme N6-(lipoyl)lysine <=> [Dihydrolipoyllysine-residue (2-methylpropanoyl)transferase] S-(3-methylbutanoyl)dihydrolipoyllysine + Thiamin diphosphate (R07602, EC 1.2.4.4). Catalysed by 2-oxoisovalerate dehydrogenase E1 component subunit alpha: lwe1387; 2-oxoisovalerate dehydrogenase E1 component subunit beta: lwe1388.
* Links Thiamin diphosphate + (S)-3-Methyl-2-oxopentanoic acid and 2-Methyl-1-hydroxybutyl-ThPP. (S)-3-Methyl-2-oxopentanoic acid + Thiamin diphosphate <=> 2-Methyl-1-hydroxybutyl-ThPP + CO2 (R07603, EC 1.2.4.4). Catalysed by 2-oxoisovalerate dehydrogenase E1 component subunit alpha: lwe1387; 2-oxoisovalerate dehydrogenase E1 component subunit beta: lwe1388.
* Links 2-Methyl-1-hydroxybutyl-ThPP + Enzyme N6-(lipoyl)lysine and Thiamin diphosphate + [Dihydrolipoyllysine-residue (2-methylpropanoyl)transferase] S-(2-methylbutanoyl)dihydrolipoyllysine. 2-Methyl-1-hydroxybutyl-ThPP + Enzyme N6-(lipoyl)lysine <=> [Dihydrolipoyllysine-residue (2-methylpropanoyl)transferase] S-(2-methylbutanoyl)dihydrolipoyllysine + Thiamin diphosphate (R07604, EC 1.2.4.4). Catalysed by 2-oxoisovalerate dehydrogenase E1 component subunit alpha: lwe1387; 2-oxoisovalerate dehydrogenase E1 component subunit beta: lwe1388.
* Lipoylprotein <=> Enzyme N6-(lipoyl)lysine. Lipoylprotein + Lipoyl-carrier protein E2 <=> Glycine cleavage system H + Enzyme N6-(lipoyl)lysine (R12426, EC 2.3.1.200). Catalysed by lipoyl amidotransferase: lplA (lwe2516).
* (R)-Lipoate => Lipoyl-AMP. ATP + (R)-Lipoate <=> Diphosphate + Lipoyl-AMP (R07770, EC 6.3.1.20). Catalysed by lipoate---protein ligase: lwe0911, lwe0725.
* Octanoic acid => [Lipoyl-carrier protein E2]-N6-octanoyl-L-lysine. ATP + Octanoic acid + Lipoyl-carrier protein E2 <=> [Lipoyl-carrier protein E2]-N6-octanoyl-L-lysine + AMP + Diphosphate (R12429, EC 6.3.1.20). Catalysed by lipoate---protein ligase: lwe0911, lwe0725.
* (R)-Lipoate => Lipoylprotein. ATP + (R)-Lipoate + Glycine cleavage system H <=> Lipoylprotein + AMP + Diphosphate (R12433, EC 6.3.1.20). Catalysed by lipoate---protein ligase: lwe0911, lwe0725.
* Dihydrolipoate => Dihydrolipoyl-AMP. ATP + Dihydrolipoate <=> Dihydrolipoyl-AMP + Diphosphate (R12434). Catalysed by lipoate---protein ligase: lwe0911, lwe0725.
* (R)-Lipoate => Enzyme N6-(lipoyl)lysine. ATP + (R)-Lipoate + Lipoyl-carrier protein E2 <=> Enzyme N6-(lipoyl)lysine + AMP + Diphosphate (R12449, EC 6.3.1.20). Catalysed by lipoate---protein ligase: lwe0911, lwe0725.

Modules complete in this genome
* Glycine cleavage system (M00621)
* Pyruvate oxidation, pyruvate => acetyl-CoA (M00307)
